(1,4)-β-D-xylan degradation

Organism: Amaranthus hypochondriacus
Source: AhypochondriacusCyc enzyme list, placed on PMN pathways by enzyme name (computationally predicted pathway/genome database)

Identifier: PWY-6717
Pathway class: Glycan Degradation; Xylan Degradation
Evidence in the reference record: computational

Summary (from the reference record of this pathway):
Xylan is found in the cell walls of plants and some green and red algae, and is the major constituent of hemicellulose. By far the more common type of xylan is a (1→4)-β-D-xylan, a linear polymer of β-D-xylopyranose residues linked by (1→4) glycosidic bonds. This polysaccharide backbone is often decorated by additional sugars, forming complex polymers such as arabinoxylan and glucuronoxylan. Arabinoxylans have been identified in wheat, rye, barley, oat, rice, sorghum, as well as in some other plants: pangola grass, bamboo shoots and rye grass. Glucuronoxylans and glucuronoarabinoxylans are located mainly in the secondary wall and function as an adhesive by forming covalent and non-covalent bonds with lignin, cellulose and other polymers essential to the integrity of the cell wall. Angiosperm (hardwood) glucuronoxylans also have a high rate of substitution (70–80%) by acetyl groups, at position 2 and/or 3 of the β-D-xylopyranosyl The degradation of cell wall is immensely important in industrial production as a supplement in animal feed, food and beverages, textiles, bleaching and production of biofuels. The main enzymes involved in xylan degradation are the xylanases. These enzymes are produced mainly by microorganisms that break down plant cell walls, but are also present in marine algae, protozoans, crustaceans, insects, snails and seeds of land plants [PMID 9118232]. The principle source of xylanases for the industry are filamentous fungi, since they secrete these enzymes into the medium and their xylanase levels are very high [PMID 15944805]. In recent years there has been a focus on xylanases from extremophiles that can withstand high temperatures and extreme pH found during industrial processes [PMID 21120468]. Due to the complex structure of xylan polymers, degradation requires a number of different types of enzymes working in tandem. These include endoxylanases (EC 3.2.1.8, endo-1,4-β-xylanase; EC 3.2.1.136, glucuronoarabinoxylan endo-1,4-β-xylanase), β-xylosidases (EC 3.2.1.156, oligosaccharide reducing-end xylanase; EC 3.2.1.37, xylan 1,4-β-xylosidase), ferulate esterases (EC 3.1.1.73), acetylxylan esterases (EC 3.1.1.72), α-glucuronidases (EC 3.2.1.139), arabinases (EC 3.2.1.99 and arabinofuranosidases (EC 3.2.1.55).

Reactions in order:
1. a (1→4)-β-D-xylan + n H2O => n (1->4)-β-D-xylan oligosaccharide (EC 3.2.1.8; 3.2.1.8-RXN)
   enzyme: endo-1,4-beta-xylanase, encoded by AH002250, AH002472, AH002251, AH014187, AH006557, AH008356, AH006556
2. a (1->4)-β-D-xylan oligosaccharide + n H2O => n β-D-xylopyranose (EC 3.2.1.37; 3.2.1.37-RXN)
   no enzyme is linked to this step in the database

Genes (7): AH002250, AH002472, AH002251, AH014187, AH006557, AH008356, AH006556
